Organism: Gloeomargarita lithophora Alchichica-D10, genome GCF_001870225.1 (Cyanobacteriota); 5 of 8 orthologous groups of one pathway present.

- UbiE, Ubiquinone/menaquinone biosynthesis C-methylase UbiE/MenG (COG2226): GlitD10_RS01770 (WP_084111418.1, 226 aa), GlitD10_RS10735 (WP_071454908.1, 221 aa), GlitD10_RS14580 (WP_071455572.1, 266 aa)
- BioF, 7-keto-8-aminopelargonate synthetase (COG0156; EC 2.3.1.47): GlitD10_RS02005 (WP_216634799.1, 392 aa)
  6-carboxyhexanoyl-[ACP] + L-alanine + H(+) = (8S)-8-amino-7-oxononanoate + holo-[ACP] + CO2
- BioD, Dethiobiotin synthetase (COG0132; EC 6.3.3.3): GlitD10_RS00080 (WP_071453073.1, 233 aa)
  (7R,8S)-7,8-diammoniononanoate + CO2 + ATP = (4R,5S)-dethiobiotin + ADP + phosphate + 3 H(+)
- BioB, Biotin synthase (COG0502; EC 2.8.1.6): GlitD10_RS07410 (WP_071454331.1, 329 aa), GlitD10_RS14690 (WP_071455590.1, 329 aa)
  (4R,5S)-dethiobiotin + (sulfur carrier)-SH + 2 reduced [2Fe-2S]-[ferredoxin] + 2 S-adenosyl-L-methionine = (sulfur carrier)-H + biotin + 2 5'-deoxyadenosine + 2 L-methionine + 2 oxidized [2Fe-2S]-[ferredoxin]
- BirA2, Biotin-protein ligase (COG0340; EC 6.3.4.15): GlitD10_RS08280 (WP_071454486.1, 255 aa)
  biotin + L-lysyl-[protein] + ATP = N(6)-biotinyl-L-lysyl-[protein] + AMP + diphosphate + H(+)
Not found in this genome: CypX (COG2124), BioW (COG1424), BioA (COG0161)

Pathway or system: Biotin biosynthesis.
